One subsystem of EMBL GEMs Pseudomonas azotifigens DSM 17556, a genome-scale metabolic model of Pseudomonas azotifigens DSM 17556: 5 reactions and 3 genes.
The model file names no subsystems; reactions are grouped by the subsystem or pathway that their identifiers have in BiGG, VMH, KEGG or MetaCyc, so a group may be only a fragment of its pathway.

1. Protocatechuate 3 4 dioxygenase, EC 1.13.11.3
   O2 + 3,4-Dihydroxybenzoate => 2 H+ + Cis,cis-Butadiene-1,2,4-tricarboxylate  (cytosol)

2. MUCCY kt, EC 5.5.1.2
   H+ + Cis,cis-Butadiene-1,2,4-tricarboxylate => 4-Carboxymuconolactone  (cytosol)

3. 4CMLCL kt, EC 4.1.1.44
   H+ + 4-Carboxymuconolactone => CO2 + 5-Oxo-4,5-dihydrofuran-2-acetate  (cytosol)
   Genes: WP_043238395.1

4. 3-oxoadipate enol-lactone hydrolase, EC 3.1.1.24
   H2O + 5-Oxo-4,5-dihydrofuran-2-acetate => H+ + 3-Oxoadipate  (cytosol)
   Genes: WP_028239240.1 or WP_051231588.1

5. 3-oxoadipate CoA-transferase, EC 2.8.3.6
   Succinyl-CoA + 3-Oxoadipate => 3-Oxoadipyl-CoA + Succinate  (cytosol)

Genes: WP_043238395.1, WP_028239240.1, WP_051231588.1

Subsystem: Aromatic Compounds Degradation, B Ketoadipate pathway